MapMan bin: Lipid metabolism > lipid degradation > fatty acid degradation
Species: Davidia involucrata
Database: MapMan bin assignment (PLAZA 5.0)
Identifier: 5.7.3
Parent bin: Lipid metabolism > lipid degradation
Child terms with annotated genes: Lipid metabolism > lipid degradation > fatty acid degradation > peroxisomal long-chain acyl-CoA synthetase (LACS6/7) (3); Lipid metabolism > lipid degradation > fatty acid degradation > core beta-oxidation (10); Lipid metabolism > lipid degradation > fatty acid degradation > alternative beta-oxidation (2); Lipid metabolism > lipid degradation > fatty acid degradation > alpha-oxidation (3); Lipid metabolism > lipid degradation > fatty acid degradation > auxiliary degradation activities (8); Lipid metabolism > lipid degradation > fatty acid degradation > glyoxylate cycle (15)

Lipid metabolism > lipid degradation > fatty acid degradation > peroxisomal long-chain acyl-CoA synthetase (LACS6/7) (3):
Dinv23939 Dinv38428 Dinv40290

Lipid metabolism > lipid degradation > fatty acid degradation > core beta-oxidation (10):
- Dinv01494
- Dinv02425
- Dinv04671
- Dinv09291
- Dinv21927
- Dinv29738
- Dinv33064
- Dinv36654
- Dinv38270
- Dinv41622

Lipid metabolism > lipid degradation > fatty acid degradation > alternative beta-oxidation (2):
Dinv39569 Dinv44350

Lipid metabolism > lipid degradation > fatty acid degradation > alpha-oxidation (3):
Dinv33517, Dinv22046, Dinv33516

Lipid metabolism > lipid degradation > fatty acid degradation > auxiliary degradation activities (8):
Dinv07034, Dinv09060, Dinv19586, Dinv21067, Dinv25992, Dinv31436, Dinv44657, Dinv44660

Lipid metabolism > lipid degradation > fatty acid degradation > glyoxylate cycle (15):
Dinv02741, Dinv26515, Dinv02740, Dinv39709, Dinv39693, Dinv11097, Dinv04852, Dinv16047, Dinv09498, Dinv44311, Dinv40144, Dinv12715, Dinv40760, Dinv05431, Dinv23072
